# Other glycan degradation - Aeromonas sp. 2692-1
KEGG pathway aej00511
Organism: Aeromonas sp. 2692-1 (Prokaryotes > Bacteria > other Gammaproteobacteria > Aeromonas)
Genes are placed on KEGG's reference pathway by orthology. The organism may not use every step.
Class: Metabolism > Glycan biosynthesis and metabolism

Genes:
E5E97_03275: beta-galactosidase [K01190; EC 3.2.1.23]
ebgA (E5E97_05230): beta-galactosidase subunit alpha [K12111; EC 3.2.1.23]
E5E97_05235: beta-galactosidase subunit beta [K12112]
E5E97_12735: beta-N-acetylhexosaminidase [K12373; EC 3.2.1.52]
